UDP-N-acetyl-alpha-D-glucosamine biosynthesis in Streptomyces xiamenensis

Class: Nucleotide-sugar biosynthesis. Proteins placed by automatic annotation (unreviewed entries).

Sub-pathway: UDP-N-acetyl-alpha-D-glucosamine from N-acetyl-alpha-D-glucosamine 1-phosphate
Step 1 of 1: UDP-N-acetylglucosamine diphosphorylase (EC 2.7.7.23); glucosamine-1-phosphate N-acetyltransferase (EC 2.3.1.157). Genes: glmU (SXIM_19110, A0A0F7FSK5)
  N-acetyl-alpha-D-glucosamine 1-phosphate + UTP + H(+) = UDP-N-acetyl-alpha-D-glucosamine + diphosphate [RHEA:13509]
  alpha-D-glucosamine 1-phosphate + acetyl-CoA = N-acetyl-alpha-D-glucosamine 1-phosphate + CoA + H(+) [RHEA:13725]
